A KEGG organism pathway
Organism: Bradyrhizobium brasilense CB627 (Prokaryotes > Bacteria > Alphaproteobacteria > Bradyrhizobium)
The steps and any description are KEGG's general ones. This genome's genes are matched to them by orthology.

[Reaction sequence 1]
(1) Pyruvate + Thiamin diphosphate => 2-(alpha-Hydroxyethyl)thiamine diphosphate. Pyruvate + Thiamin diphosphate <=> 2-(alpha-Hydroxyethyl)thiamine diphosphate + CO2 (R00014, EC 1.2.4.1). Catalysed by pyruvate dehydrogenase E1 component subunit alpha: pdhA (QA636_22000); pyruvate dehydrogenase E1 component subunit beta: QA636_22005; pyruvate dehydrogenase E1 component: QA636_31265.
(2) 2-(alpha-Hydroxyethyl)thiamine diphosphate + Enzyme N6-(lipoyl)lysine <=> [Dihydrolipoyllysine-residue acetyltransferase] S-acetyldihydrolipoyllysine + Thiamin diphosphate (R03270, EC 1.2.4.1). Catalysed by pyruvate dehydrogenase E1 component subunit alpha: pdhA; pyruvate dehydrogenase E1 component subunit beta: QA636_22005; pyruvate dehydrogenase E1 component: QA636_31265.
(3) [Dihydrolipoyllysine-residue acetyltransferase] S-acetyldihydrolipoyllysine <=> Acetyl-CoA + Enzyme N6-(dihydrolipoyl)lysine. Acetyl-CoA + Enzyme N6-(dihydrolipoyl)lysine <=> CoA + [Dihydrolipoyllysine-residue acetyltransferase] S-acetyldihydrolipoyllysine (R02569, EC 2.3.1.12). Catalysed by pyruvate dehydrogenase E2 component (dihydrolipoyllysine-residue acetyltransferase): QA636_22015.
  Alternative to steps 1-3: Pyruvate => Acetyl-CoA. Pyruvate + CoA + NAD+ <=> Acetyl-CoA + CO2 + NADH + H+ (R00209, EC 1.2.1.104). Catalysed by pyruvate dehydrogenase E1 component subunit alpha: pdhA; pyruvate dehydrogenase E1 component subunit beta: QA636_22005; pyruvate dehydrogenase E1 component: QA636_31265; dihydrolipoyl dehydrogenase: lpdA (QA636_02155), lpdA (QA636_22030); pyruvate dehydrogenase E2 component (dihydrolipoyllysine-residue acetyltransferase): QA636_22015. Alternatively: 2 Reduced ferredoxin + Acetyl-CoA + CO2 + 2 H+ <=> 2 Oxidized ferredoxin + Pyruvate + CoA (R01196, EC 1.2.7.11). Catalysed by 2-oxoglutarate/2-oxoacid ferredoxin oxidoreductase subunit alpha: QA636_12555; 2-oxoglutarate/2-oxoacid ferredoxin oxidoreductase subunit beta: QA636_12550.
(4) Enzyme N6-(dihydrolipoyl)lysine <=> Enzyme N6-(lipoyl)lysine. Enzyme N6-(dihydrolipoyl)lysine + NAD+ <=> Enzyme N6-(lipoyl)lysine + NADH + H+ (R07618, EC 1.8.1.4). Catalysed by dihydrolipoyl dehydrogenase: lpdA.

[Reaction sequence 2]
(1) Acetyl-CoA <=> Acetyl phosphate. Acetyl-CoA + Orthophosphate <=> CoA + Acetyl phosphate (R00230, EC 2.3.1.8). Catalysed by phosphate acetyltransferase: QA636_15270.
(2) Acetyl phosphate <=> Acetate. ATP + Acetate <=> ADP + Acetyl phosphate (R00315, EC 2.7.2.1). Catalysed by acetate kinase: QA636_15275, QA636_22440.

[Reaction sequence 3]
(1) Phosphoenolpyruvate + CO2 => Oxaloacetate. Orthophosphate + Oxaloacetate <=> H2O + Phosphoenolpyruvate + CO2 (R00345, EC 4.1.1.31). Catalysed by phosphoenolpyruvate carboxylase: ppc (QA636_30640).
(2) Oxaloacetate <=> (S)-Malate. (S)-Malate + NAD+ <=> Oxaloacetate + NADH + H+ (R00342, EC 1.1.1.37). Catalysed by malate dehydrogenase: mdh (QA636_02120), QA636_27500.

[Reaction sequence 4]
(1) (S)-Malate <=> Pyruvate + CO2. (S)-Malate + NADP+ <=> Pyruvate + CO2 + NADPH + H+ (R00216, EC 1.1.1.40). Catalysed by malate dehydrogenase (oxaloacetate-decarboxylating)(NADP+): QA636_24810.
(2) Pyruvate <=> Phosphoenolpyruvate. ATP + Pyruvate + Orthophosphate <=> AMP + Phosphoenolpyruvate + Diphosphate (R00206, EC 2.7.9.1). Catalysed by pyruvate, orthophosphate dikinase: ppdK (QA636_12810), QA636_27445.

[Further reactions]
  Phosphoenolpyruvate => Pyruvate. ATP + Pyruvate <=> ADP + Phosphoenolpyruvate (R00200, EC 2.7.1.40). Catalysed by pyruvate kinase: pyk (QA636_06240), pyk (QA636_28315).
  Acetyl phosphate => Acetate. Acetyl phosphate + H2O <=> Acetate + Orthophosphate (R00317, EC 3.6.1.7). Catalysed by acylphosphatase: QA636_19885.
  Acetate <=> Acetyl adenylate. ATP + Acetate <=> Diphosphate + Acetyl adenylate (R00316, EC 6.2.1.1). Catalysed by acetyl-CoA synthetase: acs (QA636_01425), QA636_26180, QA636_36765.
  Acetyl adenylate <=> Acetyl-CoA. Acetyl adenylate + CoA <=> AMP + Acetyl-CoA (R00236, EC 6.2.1.1). Catalysed by acetyl-CoA synthetase: acs, QA636_26180, QA636_36765.
  Acetyl-CoA => Acetoacetyl-CoA. 2 Acetyl-CoA <=> CoA + Acetoacetyl-CoA (R00238, EC 2.3.1.9). Catalysed by acetyl-CoA C-acetyltransferase: QA636_09315, QA636_14225, QA636_19625, QA636_26245, QA636_26340, QA636_27790, QA636_30735, QA636_39995, QA636_41935.
  Acetyl-CoA => (R)-2-Hydroxybutane-1,2,4-tricarboxylate. Acetyl-CoA + H2O + 2-Oxoglutarate <=> (R)-2-Hydroxybutane-1,2,4-tricarboxylate + CoA (R00271, EC 2.3.3.14). Catalysed by homocitrate synthase NifV: nifV (QA636_36110).
  Acetyl-CoA => (S)-Malate. (S)-Malate + CoA <=> Acetyl-CoA + H2O + Glyoxylate (R00472, EC 2.3.3.9). Catalysed by malate synthase: QA636_39350.
  (S)-Malate <=> Pyruvate. (S)-Malate + NAD+ <=> Pyruvate + CO2 + NADH + H+ (R00214, EC 1.1.1.38). Catalysed by malate dehydrogenase (oxaloacetate-decarboxylating): QA636_16315.
  Oxaloacetate => Pyruvate. Oxaloacetate <=> Pyruvate + CO2 (R00217, EC 4.1.1.112). Catalysed by oxaloacetate decarboxylase: QA636_19880.
  Pyruvate => Acetate. Pyruvate + Ubiquinone + H2O <=> Acetate + Ubiquinol + CO2 (R03145, EC 1.2.5.1). Catalysed by pyruvate dehydrogenase (quinone): QA636_27110, poxB (QA636_37440).
  Acetyl-CoA => Malonyl-CoA. ATP + Acetyl-CoA + HCO3- <=> ADP + Orthophosphate + Malonyl-CoA (R00742, EC 6.4.1.2). Catalysed by acetyl-CoA carboxylase, biotin carboxylase subunit: accC (QA636_24170), QA636_28200; acetyl-CoA carboxylase carboxyl transferase subunit alpha: QA636_41695; acetyl-CoA carboxylase carboxyl transferase subunit beta: accD (QA636_00425); acetyl-CoA carboxylase biotin carboxyl carrier protein: accB (QA636_24165); acetyl-CoA/propionyl-CoA/long-chain acyl-CoA carboxylase, biotin carboxylase, biotin carboxyl carrier protein: QA636_33780.
  Acetyl-CoA <=> Acetate. Acetyl-CoA + Propanoate <=> Acetate + Propanoyl-CoA (R00928, EC 2.8.3.1). Catalysed by propionate CoA-transferase: QA636_11930.
  Acetyl-CoA => alpha-Isopropylmalate. alpha-Isopropylmalate + CoA <=> Acetyl-CoA + 3-Methyl-2-oxobutanoic acid + H2O (R01213, EC 2.3.3.13). Catalysed by 2-isopropylmalate synthase: QA636_13885, cimA (QA636_26775).
  (R)-Lactate => Pyruvate. (R)-Lactate + 2 Ferricytochrome c <=> Pyruvate + 2 Ferrocytochrome c + 2 H+ (R00197, EC 1.1.2.4). Catalysed by D-lactate dehydrogenase (cytochrome): QA636_07350, QA636_13450.
  Oxaloacetate <=> Phosphoenolpyruvate. ATP + Oxaloacetate <=> ADP + Phosphoenolpyruvate + CO2 (R00341, EC 4.1.1.49). Catalysed by phosphoenolpyruvate carboxykinase (ATP): QA636_04070.
  Phosphoenolpyruvate => Pyruvate. Nucleoside triphosphate + Pyruvate <=> NDP + Phosphoenolpyruvate (R02320, EC 2.7.1.40). Catalysed by pyruvate kinase: pyk.
  (S)-Malate <=> Fumarate. (S)-Malate <=> Fumarate + H2O (R01082, EC 4.2.1.2). Catalysed by fumarate hydratase, class I: QA636_17035; fumarate hydratase, class II: fumC (QA636_13565).
  (S)-Lactate => Pyruvate. (S)-Lactate + 2 Ferricytochrome c <=> Pyruvate + 2 Ferrocytochrome c + 2 H+ (R00196, EC 1.1.2.3). Catalysed by L-lactate dehydrogenase (cytochrome): QA636_06790, QA636_07000.
  Acetaldehyde <=> Acetyl-CoA. Acetaldehyde + CoA + NAD+ <=> Acetyl-CoA + NADH + H+ (R00228, EC 1.2.1.10). Catalysed by acetaldehyde dehydrogenase (acetylating): QA636_27485.
  Acetaldehyde <=> Acetate. Acetaldehyde + NAD+ + H2O <=> Acetate + NADH + H+ (R00710, EC 1.2.1.3). Catalysed by aldehyde dehydrogenase (NAD+): QA636_31260, QA636_31330, QA636_32960, QA636_34970, QA636_37740.
  Ethanol <=> Acetaldehyde. Ethanol + NAD+ <=> Acetaldehyde + NADH + H+ (R00754, EC 1.1.1.1). Catalysed by alcohol dehydrogenase: QA636_01975; S-(hydroxymethyl)glutathione dehydrogenase / alcohol dehydrogenase: QA636_14495, QA636_29345, QA636_40685; alcohol dehydrogenase, propanol-preferring: QA636_24985, QA636_31405.
  (R)-S-Lactoylglutathione => (R)-Lactate. (R)-S-Lactoylglutathione + H2O <=> Glutathione + (R)-Lactate (R01736, EC 3.1.2.6). Catalysed by hydroxyacylglutathione hydrolase: gloB (QA636_41915), QA636_42295.
  (R)-Lactaldehyde <=> Methylglyoxal. (R)-Lactaldehyde + NAD+ <=> Methylglyoxal + NADH + H+ (R02527, EC 1.1.1.79). Catalysed by glyoxylate/hydroxypyruvate reductase: QA636_38345.
  Methylglyoxal => (R)-Lactate. (R)-Lactate <=> Methylglyoxal + H2O (R09796, EC 4.2.1.130). Catalysed by D-lactate dehydratase / protein deglycase: hchA (QA636_25365).
  (R)-S-Lactoylglutathione <=> Methylglyoxal. (R)-S-Lactoylglutathione <=> Glutathione + Methylglyoxal (R02530, EC 4.4.1.5). Catalysed by lactoylglutathione lyase: QA636_23715, QA636_37120.
  Ethanol <=> Acetaldehyde. Ethanol + 2 Ferricytochrome c <=> 2 Ferrocytochrome c + Acetaldehyde + 2 H+ (R05198, EC 1.1.2.8). Catalysed by alcohol dehydrogenase (cytochrome c): QA636_14350, QA636_19035.

Name of this pathway: Pyruvate metabolism - Bradyrhizobium brasilense CB627
KEGG pathway bbra00620
Class: Metabolism > Carbohydrate metabolism

[Modules complete in this genome]
  Phosphate acetyltransferase-acetate kinase pathway, acetyl-CoA => acetate (M00579)
  CAM (Crassulacean acid metabolism), dark (M00168)
  Pyruvate oxidation, pyruvate => acetyl-CoA (M00307)
  CAM (Crassulacean acid metabolism), light (M00169)
